# Chromatin organisation > DNA methylation > RNA-independent DNA methylation > DNA methyltransferase (MET)

Organism: Solanum tuberosum
Source: MapMan bin assignment (PLAZA 5.0)

Genes assigned to this bin (1):
- PGSC0003DMG400030941

Identifier: 12.5.2.2
Parent bin: Chromatin organisation > DNA methylation > RNA-independent DNA methylation
